Methionine de novo and salvage pathway
Pan troglodytes pathway, WikiPathways WP3580
This pathway was inferred from Homo sapiens pathway WP3580.gpml (WP3580_r137971) with a 88.0% conversion rate.
Classified as: classic metabolic pathway; methionine biosynthetic pathway

Methionine is an essential amino acid, which animals cannot synthesize. In bacteria and plants, methionine is synthesized from aspartate [MD:M00017]. S-Adenosylmethionine (SAM), synthesized from methionine and ATP, is a methyl group donor in many important transfer reactions including DNA methylation for regulation of gene expression. SAM may also be used to regenerate methionine in the methionine salvage pathway 

Pathway adapted from KEGG.

Proteins on this pathway have targeted assays available via the CPTAC Assay Portal.

Steps of the pathway:
- Spermidine leads to [Cellular Proliferation] (dashed line)
- Spermidine inhibits pyruvate:AMD1 complex
- Spermine leads to [Cellular Proliferation] (dashed line)
- Spermine inhibits pyruvate:AMD1 complex
- Ornithine is converted to Putrescine + Carbon dioxide (catalysed by ODC1)
- Putrescine stimulates AMD1
- MTRR leads to Cobalamin:MTR:Zinc complex
- Choline is converted to Betaine (catalysed by FAD:CHDH complex)
- 5-Methylthioribulose 1-phosphate is converted to 5-(methylthio)-2,3- Dioxopentyl phosphate + Water (catalysed by Zinc:APIP complex)
- 5-(methylthio)-2,3- Dioxopentyl phosphate + Water is converted to 1,2-Dihydroxy-3-keto- 5-methylthiopentene + Phosphoric acid (catalysed by ENOPH1:Magnesium complex)
- 1,2-Dihydroxy-3-keto- 5-methylthiopentene + Oxygen is converted to 2-Oxo-4- methylthiobutanoic acid + Formic acid (catalysed by Iron:ADI1 complex)
- 1,2-Dihydroxy-3-keto- 5-methylthiopentene + Oxygen is converted to 3-Methylthiopropionic acid + Formic acid + Carbon monoxide (catalysed by Nickel:ADI1 complex)
- 2-Oxo-4- methylthiobutanoic acid + L-Glutamic acid is converted to L-Methionine + Oxoglutaric acid (catalysed by TAT:Pyridoxal 5'-phosphate complex)
- L-Methionine + Oxygen + Water + Hydrogen peroxide is converted to 2-Oxo-4- methylthiobutanoic acid + Ammonia (catalysed by FAD:IL4I1 complex)
- L-Methionine -- L-Methionine
- L-Methionine + Water + ATP is converted to S-Adenosylmethionine + Diphosphate + Phosphate (catalysed by magnesium:potassium:MAT1A complex)
- L-Methionine + ATP + Water is converted to S-Adenosylmethionine + Diphosphate + Phosphate (catalysed by MAT2A:MAT2B:Potassium complex)
- L-Methionine <-> Protein-bound Methionine (dashed line)
- L-Methionine + Water + Thioredoxin disulfide is converted to Methionine sulfoxide + TXN (dashed line)
- Protein-bound Methionine + Thioredoxin disulfide + Water is converted to Protein-bound Methionine sulfoxide + TXN (dashed line)
- Protein-bound Methionine sulfoxide is converted to Protein-bound Methionine + Thioredoxin disulfide + Water (with TXN; catalysed by (MSRA, MSRB2, MSRB3))
- Methionine sulfoxide is converted to L-Methionine + Thioredoxin disulfide + Water (with TXN; catalysed by (MSRA, MSRB2, MSRB3))
- S-Adenosylmethionine is converted to S-Adenosylmethioninamine + Carbon dioxide (catalysed by pyruvate:AMD1 complex)
- S-Adenosylmethionine is converted to S-Adenosylhomocysteine (also taking part, side not shown in the drawing: Metabolite, Methylated Metabolite; catalysed by Methyltranferases)
- S-Adenosylmethioninamine + Putrescine is converted to 5'-Methylthioadenosine + Spermidine (catalysed by SRM)
- S-Adenosylmethioninamine + Spermidine is converted to 5'-Methylthioadenosine + Spermine (catalysed by SMS)
- 5'-Methylthioadenosine + Phosphate is converted to 5-Methylthioribose 1-phosphate + Adenine (catalysed by MTAP)
- 5-Methylthioribose 1-phosphate is converted to 5-Methylthioribulose 1-phosphate (catalysed by MRI1)
- S-Adenosylhomocysteine inhibits Methyltranferases
- S-Adenosylhomocysteine + Water <=> Homocysteine + Adenosine (catalysed by AHCY:NAD complex)
- Homocysteine + Betaine is converted to L-Methionine + Dimethylglycine (catalysed by Zinc:BHMT2 complex)
- Homocysteine + 5-Methyltetrahydrofolic acid is converted to L-Methionine + Tetrahydrofolic acid (catalysed by Cobalamin:MTR:Zinc complex)

Also drawn, without a connecting line: cobalt(2+) ion; magnesium

Gene products (23): MTRR, MAT2A, MAT2B, AHCY, MTR, BHMT2, CHDH, MSRA, MSRB2, MSRB3, TXN, AMD1, TAT, IL4I1, ODC1, SRM, SMS, MTAP, MRI1, APIP, ADI1, ENOPH1, MAT1A

Small molecules: FAD (HMDB0001248), magnesium (CHEBI:25107), Methylated Metabolite, Dimethylglycine (HMDB0000092), potassium (CHEBI:29103), Metabolite, S-Adenosylmethionine (HMDB0001185), L-Methionine (HMDB0000696), S-Adenosylhomocysteine (HMDB0000939), Homocysteine (HMDB0000742), NAD (HMDB0000902), Cobalamin (HMDB0002174), Zinc (HMDB0015532), Choline (HMDB0000097), Betaine (HMDB0000043), Adenosine (HMDB0000050), Water (HMDB0002111), ATP (HMDB0000538), Diphosphate (CHEBI:18361), Phosphate (HMDB0001429), 5-Methyltetrahydrofolic acid (HMDB0001396), Tetrahydrofolic acid (HMDB0001846), Methionine sulfoxide (HMDB0002005), Protein-bound Methionine sulfoxide, Protein-bound Methionine, Thioredoxin disulfide (CHEBI:18191), S-Adenosylmethioninamine (HMDB0000988), 2-Oxo-4- methylthiobutanoic acid (HMDB0001553), pyruvate (CHEBI:15361), Carbon dioxide (HMDB0001967), Pyridoxal 5'-phosphate (HMDB0001491), Oxoglutaric acid (HMDB0000208), L-Glutamic acid (HMDB0000148), Ammonia (HMDB0000051), Hydrogen peroxide (HMDB0003125), Oxygen (HMDB0001377), 1,2-Dihydroxy-3-keto- 5-methylthiopentene (HMDB0012134), 5-(methylthio)-2,3- Dioxopentyl phosphate (HMDB0059620), 5-Methylthioribulose 1-phosphate (HMDB0001299), 5'-Methylthioadenosine (HMDB0001173), 5-Methylthioribose 1-phosphate (HMDB0000963), Ornithine (HMDB0000214), Putrescine (HMDB0001414), Spermidine (HMDB0001257), Spermine (HMDB0001256), Adenine (HMDB0000034), Iron (HMDB0000692), Formic acid (HMDB0000142), Magnesium (HMDB0000547), Phosphoric acid (HMDB0002142), 3-Methylthiopropionic acid (HMDB0001527), Carbon monoxide (HMDB0001361), Nickel (HMDB0002457), Potassium (CHEBI:29103), cobalt(2+) ion (CHEBI:48828)

Linked pathways: Cellular Proliferation
Diagram labels: Methionine Salvage Pathway; Polyamine Biosynthesis; Free/Protein Methionine Equilibrium; Protein synthesis; ROS; Protein-bound methionine; DNA, RNA & Protein Methylation; Folic Acid Cycle; Methionine De Novo Pathway
References:
- Alvarez L et al. (1993) Characterization of a full-length cDNA encoding human liver S-adenosylmethionine synthetase: tissue-specific gene expression and mRNA levels in hepatopathies. Biochem J. PMID 8393662
- Cysteine and methionine metabolism https://www.kegg.jp/dbget-bin/www_bget?pathway+map00270. KEGG Pathway map00270